MapMan bin: Protein homeostasis > ubiquitin-proteasome system > ubiquitin-fold protein conjugation > ubiquitin conjugation (ubiquitylation) > ubiquitin-ligase E3 activities > RING-domain E3 ligase activities > RING-H2-class ligase activities > ubiquitin protein ligase (BRH)
Species: Lotus japonicus
Database: MapMan bin assignment (PLAZA 5.0)
Identifier: 19.2.2.1.4.3.3.8
Parent bin: Protein homeostasis > ubiquitin-proteasome system > ubiquitin-fold protein conjugation > ubiquitin conjugation (ubiquitylation) > ubiquitin-ligase E3 activities > RING-domain E3 ligase activities > RING-H2-class ligase activities

Genes assigned to this bin (4):
- Lj4g0015445
- Lj1g0000139
- LjContig00312_ERROPOS870357g0004889
- Lj3g0006599
